Phosphatidylinositol signaling system - Bos indicus (zebu cattle)
KEGG pathway biu04070
Organism: Bos indicus (zebu cattle) (Eukaryotes > Animals > Mammals > Artiodactyla)
Projected from a reference pathway through KEGG orthologs, so not all of it need apply to this organism.
Class: Environmental Information Processing > Signal transduction

Reactions:
  1D-myo-Inositol 3-phosphate => myo-Inositol. 1D-myo-Inositol 3-phosphate + H2O <=> myo-Inositol + Orthophosphate (R01187, EC 3.1.3.25). Catalysed by myo-inositol-1(or 4)-monophosphatase: IMPA2 (109577896), IMPA1 (109568515).
  myo-Inositol + CDP-diacylglycerol => 1-Phosphatidyl-D-myo-inositol. CDP-diacylglycerol + myo-Inositol <=> CMP + 1-Phosphatidyl-D-myo-inositol (R01802, EC 2.7.8.11). Catalysed by CDP-diacylglycerol--inositol 3-phosphatidyltransferase: CDIPT (109578730).
  1-Phosphatidyl-D-myo-inositol => 1,2-Diacyl-sn-glycerol + Inositol 1-phosphate. 1-Phosphatidyl-D-myo-inositol + H2O <=> Inositol 1-phosphate + 1,2-Diacyl-sn-glycerol (R03332, EC 3.1.4.11). Catalysed by phosphatidylinositol phospholipase C, gamma-1: PLCG1 (109567698); phosphatidylinositol phospholipase C, delta: PLCD1 (109576386), 109576389, PLCD3 (109573523), PLCD4 (109570636); phosphatidylinositol phospholipase C, beta: PLCB3 (109554384), PLCB1 (109567852), PLCB4 (109567854), PLCB2 (109564927); phosphatidylinositol phospholipase C, gamma-2: PLCG2 (109572707); phosphatidylinositol phospholipase C, epsilon: PLCE1 (109553155); phosphatidylinositol phospholipase C, zeta: PLCZ1 (109558802).
  Inositol 1-phosphate => myo-Inositol. Inositol 1-phosphate + H2O <=> myo-Inositol + Orthophosphate (R01185, EC 3.1.3.25). Catalysed by myo-inositol-1(or 4)-monophosphatase: IMPA2, IMPA1.
  1,2-Diacyl-sn-glycerol => Phosphatidate. ATP + 1,2-Diacyl-sn-glycerol <=> ADP + Phosphatidate (R02240, EC 2.7.1.107). Catalysed by diacylglycerol kinase (ATP): DGKI (109557675), DGKH (109566674), DGKA (109559384), DGKG (109557141), DGKB (109557265), DGKE (109573863), DGKK (109554875), DGKD (109556547), DGKQ (109560705).
  Phosphatidate => CDP-diacylglycerol. CTP + Phosphatidate <=> Diphosphate + CDP-diacylglycerol (R01799, EC 2.7.7.41). Catalysed by phosphatidate cytidylyltransferase: CDS1 (109560072), CDS2 (109568120).
  1-Phosphatidyl-D-myo-inositol => 1-Phosphatidyl-1D-myo-inositol 4-phosphate. ATP + 1-Phosphatidyl-D-myo-inositol <=> ADP + 1-Phosphatidyl-1D-myo-inositol 4-phosphate (R03361, EC 2.7.1.67). Catalysed by phosphatidylinositol 4-kinase A: PI4KA (109570976); phosphatidylinositol 4-kinase type 2: PI4K2A (109553015), PI4K2B (109560373); phosphatidylinositol 4-kinase B: PI4KB (109555082).
  1-Phosphatidyl-1D-myo-inositol 4-phosphate => 1-Phosphatidyl-D-myo-inositol 4,5-bisphosphate. ATP + 1-Phosphatidyl-1D-myo-inositol 4-phosphate <=> ADP + 1-Phosphatidyl-D-myo-inositol 4,5-bisphosphate (R03469, EC 2.7.1.68). Catalysed by 1-phosphatidylinositol-4-phosphate 5-kinase: PIP5K1A (109555129), PIP5K1C (109561764), PIP5K1B (109562486).
  1-Phosphatidyl-D-myo-inositol 4,5-bisphosphate => D-myo-Inositol 1,4,5-trisphosphate + 1,2-Diacyl-sn-glycerol. 1-Phosphatidyl-D-myo-inositol 4,5-bisphosphate + H2O <=> D-myo-Inositol 1,4,5-trisphosphate + 1,2-Diacyl-sn-glycerol (R03435, EC 3.1.4.11). Catalysed by phosphatidylinositol phospholipase C, gamma-1: PLCG1; phosphatidylinositol phospholipase C, delta: PLCD1, 109576389, PLCD3, PLCD4; phosphatidylinositol phospholipase C, beta: PLCB3, PLCB1, PLCB4, PLCB2; phosphatidylinositol phospholipase C, gamma-2: PLCG2; phosphatidylinositol phospholipase C, epsilon: PLCE1; phosphatidylinositol phospholipase C, zeta: PLCZ1.
  D-myo-Inositol 1,4,5-trisphosphate => 1D-myo-Inositol 1,4-bisphosphate. D-myo-Inositol 1,4,5-trisphosphate + H2O <=> 1D-myo-Inositol 1,4-bisphosphate + Orthophosphate (R03394, EC 3.1.3.56). Catalysed by inositol polyphosphate 5-phosphatase INPP5A: INPP5A (109579046).
  1D-myo-Inositol 1,4-bisphosphate => myo-Inositol 4-phosphate. 1D-myo-Inositol 1,3,4-trisphosphate + H2O <=> D-myo-Inositol 3,4-bisphosphate + Orthophosphate (R03427, EC 3.1.3.57). Catalysed by inositol polyphosphate 1-phosphatase: INPP1 (109565484).
  myo-Inositol 4-phosphate => myo-Inositol. myo-Inositol 4-phosphate + H2O <=> myo-Inositol + Orthophosphate (R01186, EC 3.1.3.25). Catalysed by myo-inositol-1(or 4)-monophosphatase: IMPA2, IMPA1.
  D-myo-Inositol 1,4,5-trisphosphate => 1D-myo-Inositol 1,3,4,5-tetrakisphosphate. ATP + D-myo-Inositol 1,4,5-trisphosphate <=> ADP + 1D-myo-Inositol 1,3,4,5-tetrakisphosphate (R03433, EC 2.7.1.127). Catalysed by 1D-myo-inositol-triphosphate 3-kinase: ITPKC (109572226), ITPKA (109564968), ITPKB (109570128).
  1D-myo-Inositol 1,3,4,5-tetrakisphosphate => 1D-myo-Inositol 1,3,4-trisphosphate. 1D-myo-Inositol 1,3,4,5-tetrakisphosphate + H2O <=> 1D-myo-Inositol 1,3,4-trisphosphate + Orthophosphate (R03430, EC 3.1.3.56). Catalysed by inositol polyphosphate 5-phosphatase INPP5A: INPP5A.
  1D-myo-Inositol 1,3,4-trisphosphate => D-myo-Inositol 3,4-bisphosphate. 1D-myo-Inositol 1,4-bisphosphate + H2O <=> myo-Inositol 4-phosphate + Orthophosphate (R03393, EC 3.1.3.57). Catalysed by inositol polyphosphate 1-phosphatase: INPP1.
  1D-myo-Inositol 1,3,4-trisphosphate => 1D-myo-Inositol 1,3,4,6-tetrakisphosphate. ATP + 1D-myo-Inositol 1,3,4-trisphosphate <=> ADP + 1D-myo-Inositol 1,3,4,6-tetrakisphosphate (R03429, EC 2.7.1.159). Catalysed by inositol-1,3,4-trisphosphate 5/6-kinase / inositol-tetrakisphosphate 1-kinase: ITPK1 (109575578).
  1D-myo-Inositol 1,3,4,6-tetrakisphosphate => 1D-myo-Inositol 1,3,4,5,6-pentakisphosphate. ATP + 1D-myo-Inositol 1,3,4,6-tetrakisphosphate <=> ADP + 1D-myo-Inositol 1,3,4,5,6-pentakisphosphate (R03478, EC 2.7.1.140). Catalysed by inositol-polyphosphate multikinase: IPMK (109553141).
  1D-myo-Inositol 1,3,4,5,6-pentakisphosphate => Phytic acid. Phytic acid + ADP <=> 1D-myo-Inositol 1,3,4,5,6-pentakisphosphate + ATP (R05202, EC 2.7.1.158). Catalysed by inositol-pentakisphosphate 2-kinase: IPPK (109562573).
  Phytic acid => 1-Diphosinositol pentakisphosphate. ATP + Phytic acid <=> ADP + 1-Diphosinositol pentakisphosphate (R05799, EC 2.7.4.24). Catalysed by inositol-hexakisphosphate/diphosphoinositol-pentakisphosphate 1-kinase: PPIP5K2 (109562366), PPIP5K1 (109575452).
  1-Diphosinositol pentakisphosphate => 1D-myo-Inositol 1,5-bis(diphosphate) 2,3,4,6-tetrakisphosphate. ATP + 1-Diphosinositol pentakisphosphate <=> ADP + 1D-myo-Inositol 1,5-bis(diphosphate) 2,3,4,6-tetrakisphosphate (R10548, EC 2.7.4.21). Catalysed by inositol-hexakisphosphate 5-kinase: IP6K3 (109576947), IP6K2 (109576255), IP6K1 (109576001).
  Phytic acid => 5-PP-InsP5. ATP + Phytic acid <=> ADP + 5-PP-InsP5 (R09087, EC 2.7.4.21). Catalysed by inositol-hexakisphosphate 5-kinase: IP6K3, IP6K2, IP6K1.
  5-PP-InsP5 => 1D-myo-Inositol 1,5-bis(diphosphate) 2,3,4,6-tetrakisphosphate. ATP + 5-PP-InsP5 <=> ADP + 1D-myo-Inositol 1,5-bis(diphosphate) 2,3,4,6-tetrakisphosphate (R08964, EC 2.7.4.24). Catalysed by inositol-hexakisphosphate/diphosphoinositol-pentakisphosphate 1-kinase: PPIP5K2, PPIP5K1.
  1D-myo-Inositol 1,3,4-trisphosphate => D-myo-Inositol 1,3-bisphosphate. 1D-myo-Inositol 1,3,4-trisphosphate + H2O <=> D-myo-Inositol 1,3-bisphosphate + Orthophosphate (R10950, EC 3.1.3.66). Catalysed by inositol polyphosphate-4-phosphatase: INPP4A (109565495), INPP4B (109571208).
  D-myo-Inositol 1,3-bisphosphate => Inositol 1-phosphate. D-myo-Inositol 1,3-bisphosphate + H2O <=> Inositol 1-phosphate + Orthophosphate (R03330, EC 3.1.3.64). Catalysed by myotubularin: MTM1 (109555381).
  1D-myo-Inositol 1,3,4,5-tetrakisphosphate => 1D-myo-Inositol 1,3,4,5,6-pentakisphosphate. ATP + 1D-myo-Inositol 1,3,4,5-tetrakisphosphate <=> ADP + 1D-myo-Inositol 1,3,4,5,6-pentakisphosphate (R10953, EC 2.7.1.151). Catalysed by inositol-polyphosphate multikinase: IPMK.
  D-myo-Inositol 1,4,5-trisphosphate => 1D-myo-Inositol 1,4,5,6-tetrakisphosphate. ATP + D-myo-Inositol 1,4,5-trisphosphate <=> ADP + 1D-myo-Inositol 1,4,5,6-tetrakisphosphate (R05800, EC 2.7.1.151). Catalysed by inositol-polyphosphate multikinase: IPMK.
  1D-myo-Inositol 1,4,5,6-tetrakisphosphate => 1D-myo-Inositol 1,3,4,5,6-pentakisphosphate. ATP + 1D-myo-Inositol 1,4,5,6-tetrakisphosphate <=> ADP + 1D-myo-Inositol 1,3,4,5,6-pentakisphosphate (R05801, EC 2.7.1.151). Catalysed by inositol-polyphosphate multikinase: IPMK.
  1-Phosphatidyl-D-myo-inositol 4,5-bisphosphate => 1-Phosphatidyl-1D-myo-inositol 4-phosphate. 1-Phosphatidyl-D-myo-inositol 4,5-bisphosphate + H2O <=> 1-Phosphatidyl-1D-myo-inositol 4-phosphate + Orthophosphate (R04404, EC 3.1.3.36). Catalysed by inositol polyphosphate 5-phosphatase INPP5B/F: INPP5B (109556479), OCRL (109555222); inositol polyphosphate 5-phosphatase INPP5E: INPP5E (109566589); synaptojanin: SYNJ2 (109563593), SYNJ1 (109576486).
  1-Phosphatidyl-1D-myo-inositol 4-phosphate => 1-Phosphatidyl-1D-myo-inositol 3,4-bisphosphate. ATP + 1-Phosphatidyl-1D-myo-inositol 4-phosphate <=> ADP + 1-Phosphatidyl-1D-myo-inositol 3,4-bisphosphate (R05795, EC 2.7.1.154). Catalysed by phosphatidylinositol-4-phosphate 3-kinase: PIK3C2A (109568816), PIK3C2B (109570348), PIK3C2G (109559610); phosphoinositide-3-kinase regulatory subunit alpha/beta/delta: PIK3R1 (109574805), PIK3R2 (109561418), PIK3R3 (109556345).
  1-Phosphatidyl-1D-myo-inositol 3,4-bisphosphate => 1-Phosphatidyl-1D-myo-inositol 3-phosphate. D-myo-Inositol 3,4-bisphosphate + H2O <=> 1D-myo-Inositol 3-phosphate + Orthophosphate (R04372, EC 3.1.3.66). Catalysed by inositol polyphosphate-4-phosphatase: INPP4A, INPP4B.
  1-Phosphatidyl-1D-myo-inositol 3-phosphate => 1-Phosphatidyl-D-myo-inositol. 1-Phosphatidyl-1D-myo-inositol 3-phosphate + H2O <=> 1-Phosphatidyl-D-myo-inositol + Orthophosphate (R03363, EC 3.1.3.64, 3.1.3.67). Catalysed by myotubularin: MTM1; phosphatidylinositol-3,4,5-trisphosphate 3-phosphatase and dual-specificity protein phosphatase PTEN: PTEN (109552991).
  1-Phosphatidyl-D-myo-inositol => 1-Phosphatidyl-1D-myo-inositol 3-phosphate. ATP + 1-Phosphatidyl-D-myo-inositol <=> ADP + 1-Phosphatidyl-1D-myo-inositol 3-phosphate (R03362, EC 2.7.1.137, 2.7.1.154). Catalysed by phosphatidylinositol 3-kinase: PIK3C3 (109577642); phosphatidylinositol-4-phosphate 3-kinase: PIK3C2A, PIK3C2B, PIK3C2G; phosphoinositide-3-kinase regulatory subunit alpha/beta/delta: PIK3R1, PIK3R2, PIK3R3.
  1-Phosphatidyl-1D-myo-inositol 3-phosphate => 1-Phosphatidyl-1D-myo-inositol 3,5-bisphosphate. ATP + 1-Phosphatidyl-1D-myo-inositol 3-phosphate <=> ADP + 1-Phosphatidyl-1D-myo-inositol 3,5-bisphosphate (R05802, EC 2.7.1.150). Catalysed by 1-phosphatidylinositol-3-phosphate 5-kinase: PIKFYVE (109570267).
  1-Phosphatidyl-1D-myo-inositol 3,5-bisphosphate => 1-Phosphatidyl-1D-myo-inositol 5-phosphate. 1-Phosphatidyl-1D-myo-inositol 3,5-bisphosphate + H2O <=> 1-Phosphatidyl-1D-myo-inositol 5-phosphate + Orthophosphate (R10928, EC 3.1.3.95). Catalysed by myotubularin: MTM1; myotubularin-related protein 1/2: MTMR1 (109555122), MTMR2 (109569725); myotubularin-related protein 3/4: MTMR3 (109571113), MTMR4 (109574023); myotubularin-related protein 6/7/8: MTMR7 (109553417), MTMR6 (109567042), MTMR8 (109555533); myotubularin-related protein 14: MTMR14 (109576236).
  1-Phosphatidyl-1D-myo-inositol 5-phosphate => 1-Phosphatidyl-D-myo-inositol 4,5-bisphosphate. ATP + 1-Phosphatidyl-1D-myo-inositol 5-phosphate <=> ADP + 1-Phosphatidyl-D-myo-inositol 4,5-bisphosphate (R05803, EC 2.7.1.149). Catalysed by 1-phosphatidylinositol-5-phosphate 4-kinase: PIP4K2C (109559318), PIP4K2B (109573816), PIP4K2A (109567940).
  1-Phosphatidyl-D-myo-inositol 4,5-bisphosphate => Phosphatidylinositol-3,4,5-trisphosphate. ATP + 1-Phosphatidyl-D-myo-inositol 4,5-bisphosphate <=> ADP + Phosphatidylinositol-3,4,5-trisphosphate (R04545, EC 2.7.1.153). Catalysed by phosphatidylinositol-4,5-bisphosphate 3-kinase catalytic subunit alpha/beta/delta: PIK3CB (109559805), PIK3CD (109570415), PIK3CA (109557823); phosphoinositide-3-kinase regulatory subunit alpha/beta/delta: PIK3R1, PIK3R2, PIK3R3.
  Phosphatidylinositol-3,4,5-trisphosphate => 1-Phosphatidyl-D-myo-inositol 4,5-bisphosphate. Phosphatidylinositol-3,4,5-trisphosphate + H2O <=> 1-Phosphatidyl-D-myo-inositol 4,5-bisphosphate + Orthophosphate (R04513, EC 3.1.3.67). Catalysed by phosphatidylinositol-3,4,5-trisphosphate 3-phosphatase and dual-specificity protein phosphatase PTEN: PTEN.
  1-Phosphatidyl-D-myo-inositol 4,5-bisphosphate => 1-Phosphatidyl-1D-myo-inositol 5-phosphate. 1-Phosphatidyl-D-myo-inositol 4,5-bisphosphate + H2O <=> 1-Phosphatidyl-1D-myo-inositol 5-phosphate + Orthophosphate (R08981, EC 3.1.3.78). Catalysed by phosphatidylinositol-4,5-bisphosphate 4-phosphatase: PIP4P1 (109564878), PIP4P2 (109568638).
  Phosphatidylinositol-3,4,5-trisphosphate => 1-Phosphatidyl-1D-myo-inositol 3,4-bisphosphate. Phosphatidylinositol-3,4,5-trisphosphate + H2O <=> 1-Phosphatidyl-1D-myo-inositol 3,4-bisphosphate + Orthophosphate (R09827, EC 3.1.3.36, 3.1.3.86). Catalysed by inositol polyphosphate 5-phosphatase INPP5B/F: INPP5B, OCRL; phosphatidylinositol-3,4,5-trisphosphate 5-phosphatase 1: INPP5D (109556542); phosphatidylinositol-3,4,5-trisphosphate 5-phosphatase 2: INPPL1 (109569627); inositol polyphosphate 5-phosphatase INPP5E: INPP5E; synaptojanin: SYNJ2, SYNJ1.
  1-Phosphatidyl-1D-myo-inositol 3,4-bisphosphate => 1-Phosphatidyl-1D-myo-inositol 4-phosphate. 1-Phosphatidyl-1D-myo-inositol 3,4-bisphosphate + H2O <=> 1-Phosphatidyl-1D-myo-inositol 4-phosphate + Orthophosphate (R06875, EC 3.1.3.64). Catalysed by myotubularin: MTM1.
  1-Phosphatidyl-1D-myo-inositol 4-phosphate => 1,2-Diacyl-sn-glycerol + 1D-myo-Inositol 1,4-bisphosphate. 1-Phosphatidyl-1D-myo-inositol 4-phosphate + H2O <=> 1D-myo-Inositol 1,4-bisphosphate + 1,2-Diacyl-sn-glycerol (R10952, EC 3.1.4.11). Catalysed by phosphatidylinositol phospholipase C, gamma-1: PLCG1; phosphatidylinositol phospholipase C, delta: PLCD1, 109576389, PLCD3, PLCD4; phosphatidylinositol phospholipase C, beta: PLCB3, PLCB1, PLCB4, PLCB2; phosphatidylinositol phospholipase C, gamma-2: PLCG2; phosphatidylinositol phospholipase C, epsilon: PLCE1; phosphatidylinositol phospholipase C, zeta: PLCZ1.
  1-Phosphatidyl-1D-myo-inositol 4-phosphate => 1-Phosphatidyl-D-myo-inositol. 1-Phosphatidyl-1D-myo-inositol 4-phosphate + H2O <=> 1-Phosphatidyl-D-myo-inositol + Orthophosphate (R11680, EC 3.1.3.-). Catalysed by phosphatidylinositol 4-phosphatase: SACM1L (109576233); phosphatidylinositol 4-phosphatase: INPP5F (109579161).
  1-Phosphatidyl-D-myo-inositol => 1-Phosphatidyl-1D-myo-inositol 5-phosphate. ATP + 1-Phosphatidyl-D-myo-inositol <=> ADP + 1-Phosphatidyl-1D-myo-inositol 5-phosphate (R10951, EC 2.7.1.150). Catalysed by 1-phosphatidylinositol-3-phosphate 5-kinase: PIKFYVE.

Other genes on the map:
  ITPR1 (109576135): LOW QUALITY PROTEIN: inositol 1,4,5-trisphosphate receptor type 1 [K04958]
  ITPR2 (109558547): inositol 1,4,5-trisphosphate receptor type 2 [K04959]
  ITPR3 (109576552): inositol 1,4,5-trisphosphate receptor type 3 [K04960]
  PRKCA (109573366): protein kinase C alpha type [K02677; EC 2.7.11.13]
  PRKCB (109578560): protein kinase C beta type isoform X1 [K19662; EC 2.7.11.13]
  PRKCG (109572998): protein kinase C gamma type [K19663; EC 2.7.11.13]
  CALM1 (109565417): calmodulin [K02183]
  109575003: calmodulin-alpha-like [K02183]
  CALM2 (109566056): calmodulin [K02183]
  109568081: calmodulin-like [K02183]
  CALML6 (109570679): LOW QUALITY PROTEIN: calmodulin-like protein 6 [K02183]
  CALM3 (109572535): calmodulin isoform X1 [K02183]
  CALML4 (109564712): calmodulin-like protein 4 isoform X1 [K02183]

Compounds on the reference map, across all species:
Calcium cation; myo-Inositol; CDP-diacylglycerol; Phosphatidate; 1,2-Diacyl-sn-glycerol; Inositol 1-phosphate; 1-Phosphatidyl-D-myo-inositol; Phytic acid; 1D-myo-Inositol 1,4-bisphosphate; 1D-myo-Inositol 1,3,4-trisphosphate; D-myo-Inositol 1,4,5-trisphosphate; 1D-myo-Inositol 1,3,4,5-tetrakisphosphate; 1-Phosphatidyl-1D-myo-inositol 4-phosphate; 1D-myo-Inositol 1,3,4,5,6-pentakisphosphate; myo-Inositol 4-phosphate; 1D-myo-Inositol 3-phosphate; D-myo-Inositol 1,3-bisphosphate; D-myo-Inositol 3,4-bisphosphate; 1D-myo-Inositol 1,3,4,6-tetrakisphosphate; 1-Phosphatidyl-1D-myo-inositol 3-phosphate; 1-Phosphatidyl-D-myo-inositol 4,5-bisphosphate; Phosphatidylinositol-3,4,5-trisphosphate; 1-Diphosinositol pentakisphosphate; 5-PP-InsP5; 1-Phosphatidyl-1D-myo-inositol 3,4-bisphosphate; 1D-myo-Inositol 1,4,5,6-tetrakisphosphate; 1-Phosphatidyl-1D-myo-inositol 3,5-bisphosphate; 1-Phosphatidyl-1D-myo-inositol 5-phosphate; 1D-myo-Inositol 1,5-bis(diphosphate) 2,3,4,6-tetrakisphosphate

Related pathways:
  Calcium signaling pathway; Endocytosis; PI3K-Akt signaling pathway; Focal adhesion
